Organism: Inhella inkyongensis. Proteins placed by automatic annotation (unreviewed entries).

Sub-pathway: protoheme from protoporphyrin-IX
Step 1 of 1: protoporphyrin ferrochelatase (EC 4.98.1.1); coproporphyrin ferrochelatase (EC 4.99.1.9). Genes: hemH (HNQ51_003291, A0A840SC83)
  heme b + 2 H(+) = protoporphyrin IX + Fe(2+) [RHEA:22584]
  Fe-coproporphyrin III + 2 H(+) = coproporphyrin III + Fe(2+) [RHEA:49572]

Pathway: protoheme biosynthesis (porphyrin-containing compound metabolism) in Inhella inkyongensis.
